Organism: Acetobacter oeni. Proteins placed by automatic annotation (unreviewed entries).

Sub-pathway: phenylpyruvate from prephenate
Step 1 of 1: prephenate dehydratase (EC 4.2.1.51). Genes: pheA (AOE01nite_25550, A0A511XN12)
  prephenate + H(+) = 3-phenylpyruvate + CO2 + H2O [RHEA:21648]

Pathway: L-phenylalanine biosynthesis (amino-acid biosynthesis) in Acetobacter oeni.
